Nitrate reduction (assimilation) in Paraperlucidibaca baekdonensis

Class: Nitrogen metabolism. Proteins placed by automatic annotation (unreviewed entries).

Other members. Genes: DFR26_1155 (A0A3E0H6H2)
